Selenocysteinyl-tRNA(Sec) biosynthesis in Sinorhizobium americanum

Class: Aminoacyl-tRNA biosynthesis. Proteins placed by automatic annotation (unreviewed entries).

Sub-pathway: L-seryl-tRNA(Sec) from L-serine and tRNA(Sec)
Step 1 of 1: serine--tRNA ligase (EC 6.1.1.11). Genes: serS (SAMCFNEI73_Ch1665, A0A1L3LLP3)
  tRNA(Ser) + L-serine + ATP = L-seryl-tRNA(Ser) + AMP + diphosphate + H(+) [RHEA:12292]
  tRNA(Sec) + L-serine + ATP = L-seryl-tRNA(Sec) + AMP + diphosphate + H(+) [RHEA:42580]
